Organism: Cryptobacterium curtum DSM 15641. Proteins placed by automatic annotation (unreviewed entries).

Sub-pathway: FMN from riboflavin (ATP route)
Step 1 of 1: riboflavin kinase (EC 2.7.1.26); FAD synthase (EC 2.7.7.2). Genes: Ccur_08000 (C7MNL4)
  riboflavin + ATP = FMN + ADP + H(+) [RHEA:14357]
  FMN + ATP + H(+) = FAD + diphosphate [RHEA:17237]

Pathway: FMN biosynthesis (cofactor biosynthesis) in Cryptobacterium curtum DSM 15641.
